# Glycerophospholipid metabolism - Cobetia marina
KEGG pathway cmai00564
Organism: Cobetia marina (Prokaryotes > Bacteria > other Gammaproteobacteria > Cobetia)
Derived from the reference map by orthology, which does not show that the pathway is active here.
Class: Metabolism > Lipid metabolism

## Phosphatidylcholine (PC) biosynthesis, PE => PC (module M00091, complete in this genome)
1) Phosphatidylethanolamine => Phosphatidyl-N-methylethanolamine. S-Adenosyl-L-methionine + Phosphatidylethanolamine <=> S-Adenosyl-L-homocysteine + Phosphatidyl-N-methylethanolamine (R02056, EC 2.1.1.17). Catalysed by phosphatidylethanolamine/phosphatidyl-N-methylethanolamine N-methyltransferase: BFX80_02480.
2) Phosphatidyl-N-methylethanolamine => Phosphatidyl-N-dimethylethanolamine. S-Adenosyl-L-methionine + Phosphatidyl-N-methylethanolamine <=> S-Adenosyl-L-homocysteine + Phosphatidyl-N-dimethylethanolamine (R03424, EC 2.1.1.71). Catalysed by phosphatidylethanolamine/phosphatidyl-N-methylethanolamine N-methyltransferase: BFX80_02480.
3) Phosphatidyl-N-dimethylethanolamine => Phosphatidylcholine. S-Adenosyl-L-methionine + Phosphatidyl-N-dimethylethanolamine <=> S-Adenosyl-L-homocysteine + Phosphatidylcholine (R01320, EC 2.1.1.71). Catalysed by phosphatidylethanolamine/phosphatidyl-N-methylethanolamine N-methyltransferase: BFX80_02480.

## Phosphatidylethanolamine (PE) biosynthesis, PA => PS => PE (module M00093, partly present)
1) Phosphatidate => CDP-diacylglycerol. CTP + Phosphatidate <=> Diphosphate + CDP-diacylglycerol (R01799, EC 2.7.7.41). Catalysed by phosphatidate cytidylyltransferase: BFX80_01640.
2) CDP-diacylglycerol => Phosphatidylserine. CDP-diacylglycerol + L-Serine <=> CMP + Phosphatidylserine (R01800, EC 2.7.8.8). Catalysed by CDP-diacylglycerol---serine O-phosphatidyltransferase: BFX80_01045.
3) Phosphatidylserine => Phosphatidylethanolamine. Reaction R02055. No gene is listed for this step.

## Further reactions
1,2-Diacyl-sn-glycerol => Phosphatidate. ATP + 1,2-Diacyl-sn-glycerol <=> ADP + Phosphatidate (R02240, EC 2.7.1.107). Catalysed by diacylglycerol kinase (ATP): BFX80_02110.
Phosphatidylcholine => 1-Acyl-sn-glycero-3-phosphocholine. Phosphatidylcholine + H2O <=> 1-Acyl-sn-glycero-3-phosphocholine + Fatty acid (R01315, EC 3.1.1.4). Catalysed by phospholipase A1/A2: BFX80_03410.
Phosphatidylcholine => 2-Acyl-sn-glycero-3-phosphocholine. Phosphatidylcholine + H2O <=> 2-Acyl-sn-glycero-3-phosphocholine + Fatty acid (R01316, EC 3.1.1.32). Catalysed by phospholipase A1/A2: BFX80_03410.
sn-Glycero-3-phosphocholine => sn-Glycerol 3-phosphate + Choline. sn-Glycero-3-phosphocholine + H2O <=> Choline + sn-Glycerol 3-phosphate (R01030, EC 3.1.4.46). Catalysed by glycerophosphoryl diester phosphodiesterase: BFX80_14550, BFX80_14015.
sn-Glycerol 3-phosphate <=> Glycerone phosphate. sn-Glycerol 3-phosphate + NAD+ <=> Glycerone phosphate + NADH + H+ (R00842, EC 1.1.1.94). Catalysed by glycerol-3-phosphate dehydrogenase (NAD(P)+): BFX80_12190.
1-Acyl-sn-glycerol 3-phosphate => Phosphatidate. Phosphatidate + CoA <=> 1-Acyl-sn-glycerol 3-phosphate + Acyl-CoA (R02241, EC 2.3.1.51). Catalysed by 1-acyl-sn-glycerol-3-phosphate acyltransferase: BFX80_00755.
sn-Glycerol 3-phosphate <=> Glycerone phosphate. sn-Glycerol 3-phosphate + NADP+ <=> Glycerone phosphate + NADPH + H+ (R00844, EC 1.1.1.94). Catalysed by glycerol-3-phosphate dehydrogenase (NAD(P)+): BFX80_12190.
sn-Glycerol 3-phosphate <=> Glycerone phosphate. sn-Glycerol 3-phosphate + FAD <=> Glycerone phosphate + FADH2 (R00848, EC 1.1.5.3). Catalysed by glycerol-3-phosphate dehydrogenase: BFX80_05215.
sn-Glycerol 3-phosphate => 1-Acyl-sn-glycerol 3-phosphate. sn-Glycerol 3-phosphate + Acyl-CoA <=> 1-Acyl-sn-glycerol 3-phosphate + CoA (R00851, EC 2.3.1.15). Catalysed by glycerol-3-phosphate O-acyltransferase: BFX80_02530.
sn-Glycerol 3-phosphate => CDP-glycerol. CTP + sn-Glycerol 3-phosphate <=> Diphosphate + CDP-glycerol (R00856, EC 2.7.7.39). Catalysed by glycerol-3-phosphate cytidylyltransferase: BFX80_06435.
sn-Glycerol 3-phosphate => 1-Acyl-sn-glycerol 3-phosphate. Acyl phosphate + sn-Glycerol 3-phosphate <=> 1-Acyl-sn-glycerol 3-phosphate + Orthophosphate (R12241, EC 2.3.1.275). Catalysed by acyl phosphate:glycerol-3-phosphate acyltransferase: BFX80_02190.
Phosphatidylserine => 2-Acyl-sn-glycero-3-phosphoserine. Phosphatidylserine + H2O <=> 2-Acyl-sn-glycero-3-phosphoserine + Fatty acid (R04034, EC 3.1.1.32). Catalysed by phospholipase A1/A2: BFX80_03410.
Ethanolamine <=> Acetaldehyde. Ethanolamine <=> Acetaldehyde + Ammonia (R00749, EC 4.3.1.7). Catalysed by ethanolamine ammonia-lyase large subunit: BFX80_06140; ethanolamine ammonia-lyase small subunit: BFX80_06145.
Phosphatidylethanolamine => 1-Acyl-sn-glycero-3-phosphoethanolamine. Phosphatidylethanolamine + H2O <=> 1-Acyl-sn-glycero-3-phosphoethanolamine + Fatty acid (R02053, EC 3.1.1.4). Catalysed by phospholipase A1/A2: BFX80_03410.
sn-Glycero-3-phosphoethanolamine => Ethanolamine + sn-Glycerol 3-phosphate. sn-Glycero-3-phosphoethanolamine + H2O <=> Ethanolamine + sn-Glycerol 3-phosphate (R01470, EC 3.1.4.46). Catalysed by glycerophosphoryl diester phosphodiesterase: BFX80_14550, BFX80_14015.
Phosphatidylethanolamine => 2-Acyl-sn-glycero-3-phosphoethanolamine. Phosphatidylethanolamine + H2O <=> 2-Acyl-sn-glycero-3-phosphoethanolamine + Fatty acid (R02054, EC 3.1.1.32). Catalysed by phospholipase A1/A2: BFX80_03410.
CDP-diacylglycerol => Phosphatidylglycerophosphate. CDP-diacylglycerol + sn-Glycerol 3-phosphate <=> CMP + Phosphatidylglycerophosphate (R01801, EC 2.7.8.5). Catalysed by CDP-diacylglycerol---glycerol-3-phosphate 3-phosphatidyltransferase: BFX80_04450.
Phosphatidylglycerophosphate => Phosphatidylglycerol. Phosphatidylglycerophosphate + H2O <=> Phosphatidylglycerol + Orthophosphate (R02029, EC 3.1.3.27). Catalysed by phosphatidylglycerophosphatase A: BFX80_04340.
Phosphatidylglycerol => Cardiolipin. 2 Phosphatidylglycerol <=> Cardiolipin + Glycerol (R07390, EC 2.7.8.-). Catalysed by cardiolipin synthase A/B: BFX80_08040, BFX80_02535.

## Modules complete in this genome
Phosphatidylcholine (PC) biosynthesis, PE => PC (M00091)
